Terpenoid backbone biosynthesis in Collinsella aerofaciens ERR2230127
Subsystem of AGORA2 Collinsella aerofaciens ERR2230127, a genome-scale metabolic model of Collinsella aerofaciens ERR2230127, version 2.01. It holds 13 reactions and 8 genes.

- Glyceraldehyde 3-phosphate + H+ + Pyruvate → CO2 + 1-deoxy-D-xylulose 5-phosphate in the cytosol. 1-deoxy-D-xylulose 5-phosphate synthase (EC 4.1.3.37), encoded by ERR2230127.contigs.RAST.CDS.1239.
- 1-deoxy-D-xylulose 5-phosphate + H+ + NADPH ⇌ 2-C-methyl-D-erythritol 4-phosphate + NADP+ in the cytosol. 1-deoxy-D-xylulose reductoisomerase, reversible (EC 1.1.1.267), encoded by ERR2230127.contigs.RAST.CDS.1924.
- 2-C-methyl-D-erythritol 4-phosphate + CTP + H+ → 4-(cytidine 5-diphospho)-2-C-methyl-D-erythritol + Diphosphate in the cytosol. 2-C-methyl-D-erythritol 4-phosphate cytidylyltransferase (EC 2.7.7.60), encoded by ERR2230127.contigs.RAST.CDS.1479 or ERR2230127.contigs.RAST.CDS.668.
- 4-(cytidine 5-diphospho)-2-C-methyl-D-erythritol + ATP → 2-phospho-4-(cytidine 5-diphospho)-2-C-methyl-D-erythritol + ADP + H+ in the cytosol. 4-(cytidine 5-diphospho)-2-C-methyl-D-erythritol kinase (EC 2.7.1.148), encoded by ERR2230127.contigs.RAST.CDS.1496.
- 2-phospho-4-(cytidine 5-diphospho)-2-C-methyl-D-erythritol → 2-C-methyl-D-erythritol 2,4-cyclodiphosphate + CMP in the cytosol. 2-C-methyl-D-erythritol 2,4-cyclodiphosphate synthase (EC 4.6.1.12), encoded by ERR2230127.contigs.RAST.CDS.1478.
- 2-C-methyl-D-erythritol 2,4-cyclodiphosphate + NADH → 1-hydroxy-2-methyl-2-(E)-butenyl 4-diphosphate + H2O + NAD+ in the cytosol. 2C-methyl-D-erythritol 2,4 cyclodiphosphate dehydratase (EC 1.17.7.1), encoded by ERR2230127.contigs.RAST.CDS.1926.
- 1-hydroxy-2-methyl-2-(E)-butenyl 4-diphosphate + H+ + NADH → Dimethylallyl diphosphate + H2O + NAD+ in the cytosol. 1-hydroxy-2-methyl-2-(E)-butenyl 4-diphosphate reductase (dmpp) (EC 1.17.1.2), encoded by ERR2230127.contigs.RAST.CDS.2005.
- 1-hydroxy-2-methyl-2-(E)-butenyl 4-diphosphate + H+ + NADPH ⇌ Dimethylallyl diphosphate + H2O + NADP+ in the cytosol. 4-hydroxy-3-methylbut-2-enyl diphosphate reductase (NADP), reversible (EC 1.17.1.2), encoded by ERR2230127.contigs.RAST.CDS.2005.
- 1-hydroxy-2-methyl-2-(E)-butenyl 4-diphosphate + H+ + NADH → H2O + Isopentenyl diphosphate + NAD+ in the cytosol. 1-hydroxy-2-methyl-2-(E)-butenyl 4-diphosphate reductase (ipdp) (EC 1.17.1.2), encoded by ERR2230127.contigs.RAST.CDS.2005.
- all-trans-Heptaprenyl diphosphate + Isopentenyl diphosphate → all-trans-Octaprenyl diphosphate + Diphosphate in the cytosol. all-trans-Heptaprenyltransferase (EC 2.5.1.90), no gene assigned.
- all-trans-Hexaprenyl diphosphate + Isopentenyl diphosphate → all-trans-Heptaprenyl diphosphate + Diphosphate in the cytosol. trans-hexaprenyltranstransferase (EC 2.5.1.30), no gene assigned.
- Farnesyl diphosphate + 3 Isopentenyl diphosphate → all-trans-Hexaprenyl diphosphate + 3 Diphosphate in the cytosol. Hexaprenyl-pyrophosphate-synthase (EC 2.5.1.83), no gene assigned.
- 1-hydroxy-2-methyl-2-(E)-butenyl 4-diphosphate + H+ + NADPH → H2O + Isopentenyl diphosphate + NADP+ in the cytosol. isopentenyl-diphosphateNAD(P)+ oxidoreductase (EC 1.17.1.2), encoded by ERR2230127.contigs.RAST.CDS.2005.

Genes: ERR2230127.contigs.RAST.CDS.1496, ERR2230127.contigs.RAST.CDS.2005, ERR2230127.contigs.RAST.CDS.1924, ERR2230127.contigs.RAST.CDS.1239, ERR2230127.contigs.RAST.CDS.1926, ERR2230127.contigs.RAST.CDS.1478, ERR2230127.contigs.RAST.CDS.1479, ERR2230127.contigs.RAST.CDS.668